Roseitalea-porphyridii (paromita98/RECONSTRUCTION-OF-GENOME-SCALE-METABOLIC-MODEL): reductive TCA cycle II
Organism: Roseitalea porphyridii
24 reactions and 11 genes.

- NAD + L-Malate ⇌ H+ + NADH + Oxaloacetate in the cytosol. (S)-malate:NAD+ oxidoreductase (EC 1.1.1.37), encoded by NZ_CP036532_1_59208_60149.
- (3S)-Citryl-CoA ⇌ H+ + Acetyl-CoA + Oxaloacetate in the cytosol. (3S)-citryl-CoA oxaloacetate-lyase (acetyl-CoA-forming) (EC 4.1.3.34), no gene assigned.
- H+ + CO2 + Acetyl-CoA + 2 Reducedferredoxin ⇌ Pyruvate + CoA + 2 Oxidizedferredoxin in the cytosol. pyruvate ferredoxin oxidoreductase (EC 1.2.7.1, 1.2.7.2), no gene assigned.
- 2 H+ + Pyruvate + CoA + FMN → CO2 + Acetyl-CoA + FMNH2 in the cytosol. PDH2 (EC 1.2.7.1, 1.2.7.2), no gene assigned.
- CoA + 2-Oxobutyrate + 2 Oxidizedferredoxin → H+ + CO2 + Propionyl-CoA + 2 Reducedferredoxin in the cytosol. 2-oxobutanoate:ferredoxin 2-oxidoreductase (CoA-propionylating) (EC 1.2.7.1, 1.2.7.2), no gene assigned.
- H+ + CO2 + Succinyl-CoA + 2 Reducedferredoxin ⇌ 2-Oxoglutarate + CoA + 2 Oxidizedferredoxin in the cytosol. 2-oxoglutarate synthase (EC 1.2.7.3, 1.2.7.9), no gene assigned.
- ATP + 2-Oxoglutarate + H2CO3 → Phosphate + H+ + ADP + Oxalosuccinate in the cytosol. rxn11735 (EC 6.4.1.7), encoded by NZ_CP036532_1_1557953_1556607 or NZ_CP036532_1_2064123_2062114 or NZ_CP036532_1_2095493_2093541 or NZ_CP036532_1_3469582_3473025.
- L-Malate ⇌ H2O + Fumarate in the cytosol. (S)-malate hydro-lyase (fumarate-forming) (EC 4.2.1.2), encoded by NZ_CP036532_1_2222464_2224083 or NZ_CP036532_1_480762_482141.
- Fumarate + Menaquinol 8 → Succinate + Menaquinone 8 in the cytosol. fumarate reductase (EC 1.3.5.1), encoded by NZ_CP036532_1_3395748_3395062 or NZ_CP036532_1_3399577_3397775.
- ATP + CoA + Succinate ⇌ Phosphate + ADP + Succinyl-CoA in the cytosol. Succinate:CoA ligase (ADP-forming) (EC 6.2.1.5), encoded by NZ_CP036532_1_60803_61987 and NZ_CP036532_1_62009_62893.
- Succinate + Ubiquinone-8 → Fumarate + Ubiquinol-8 in the cytosol. fumarate reductase complex (i.e. FRD, involved in anaerobic respiration, repressed in aerobic respiration) (EC 1.3.5.1), encoded by NZ_CP036532_1_3395748_3395062 or NZ_CP036532_1_3399577_3397775.
- Fumarate + 2-Demethylmenaquinol 8 → Succinate + 2-Demethylmenaquinone 8 in the cytosol. fumarate reductase (EC 1.3.5.1), encoded by NZ_CP036532_1_3395748_3395062 or NZ_CP036532_1_3399577_3397775.
- Succinate + Ubiquinone-6 → Fumarate + Ubiquinol-6 in the cytosol. Succinic dehydrogenase (EC 1.3.5.1), encoded by NZ_CP036532_1_3395748_3395062 or NZ_CP036532_1_3399577_3397775.
- Fumarate [cytosol] + mql7 [extracellular space] ⇌ Succinate [cytosol] + Menaquinone 7 [extracellular space]. succinate dehydrogenase (menaquinol 7:0 proton) (EC 1.3.5.1), encoded by NZ_CP036532_1_3395748_3395062 or NZ_CP036532_1_3399577_3397775.
- Fumarate [cytosol] + methymenaquinol 7 [extracellular space] → Succinate [cytosol] + methylmenaquinone 7 [extracellular space]. succinate dehydrogenase (methylmenaquinol 7: 0proton) (EC 1.3.5.1), encoded by NZ_CP036532_1_3395748_3395062 or NZ_CP036532_1_3399577_3397775.
- H+ + ATP + CoA + Citrate → Phosphate + ADP + (3S)-Citryl-CoA in the cytosol. Citrate:CoA ligase (ADP-forming) (EC 6.2.1.18), no gene assigned.
- Citrate ⇌ Isocitrate in the cytosol. citrate hydroxymutase (EC 4.2.1.3, 4.2.1.4), no gene assigned.
- Isocitrate ⇌ H2O + cis-Aconitate in the cytosol. isocitrate hydro-lyase (cis-aconitate-forming) (EC 4.2.1.3, 4.2.1.4), no gene assigned.
- Citrate ⇌ H2O + cis-Aconitate in the cytosol. citrate hydro-lyase (cis-aconitate-forming) (EC 4.2.1.3, 4.2.1.4), no gene assigned.
- D-threo-Isocitric acid ⇌ H2O + cis-Aconitate in the cytosol. isocitrate hydro-lyase (cis-aconitate-forming) (EC 4.2.1.3, 4.2.1.4), no gene assigned.
- D-erythro-Isocitric acid ⇌ H2O + cis-Aconitate in the cytosol. isocitrate hydro-lyase (cis-aconitate-forming) (EC 4.2.1.3, 4.2.1.4), no gene assigned.
- H+ + ATP + CoA + Itaconate ⇌ Phosphate + ADP + Itaconyl-CoA in the cytosol. Itaconate:CoA ligase (ADP-forming) (EC 6.2.1.5), encoded by NZ_CP036532_1_60803_61987 and NZ_CP036532_1_62009_62893.
- Citrate ⇌ D-threo-Isocitric acid in the cytosol. citrate hydroxymutase (EC 4.2.1.3, 4.2.1.4), no gene assigned.
- Citrate ⇌ D-erythro-Isocitric acid in the cytosol. citrate hydroxymutase (EC 4.2.1.3, 4.2.1.4), no gene assigned.

Genes: NZ_CP036532_1_59208_60149, NZ_CP036532_1_60803_61987, NZ_CP036532_1_62009_62893, NZ_CP036532_1_2222464_2224083, NZ_CP036532_1_480762_482141, NZ_CP036532_1_3395748_3395062, NZ_CP036532_1_3399577_3397775, NZ_CP036532_1_1557953_1556607, NZ_CP036532_1_2064123_2062114, NZ_CP036532_1_2095493_2093541, NZ_CP036532_1_3469582_3473025